1891094.4 (emmamglass/ProbioticsAndWomensHealth): Pyrimidine metabolism
Organism: Pandoraea fibrosis
53 reactions and 70 genes.
The model file names no subsystems; reactions are grouped by the subsystem or pathway that their identifiers have in BiGG, VMH, KEGG or MetaCyc, so a group may be only a fragment of its pathway.
The model names genes by KEGG entries, such as pfib:PI93_014935. These are probably homologs, not this organism's own genes.

1. 5-Methylcytosine aminohydrolase (rxn01025_c), EC 3.5.4.1
   5-Methylcytosine + H2O + H+ <-> Thymine + NH3  (cytosol)
   Genes: pfib:PI93_014935 or pfib:PI93_014960 or pfib:PI93_007590

2. Thymidine:Phosphate Deoxy-Alpha-D-Ribosyltransferase (rxn01146_c), EC 2.4.2.2, 2.4.2.4
   Phosphate + Thymidine <-> deoxyribose-1-phosphate + Thymine  (cytosol)
   Genes: pfib:PI93_008565

3. deoxyuridine:orthophosphate 2-deoxy-D-ribosyltransferase (rxn01799_c), EC 2.4.2.1, 2.4.2.23, 2.4.2.3
   Phosphate + Deoxyuridine <-> Uracil + deoxyribose-1-phosphate  (cytosol)
   Genes: apv:Apar_0977

4. Uracil,Fmnh2:Oxygen Oxidoreductase (Uracil Hydroxylating, Ring-Opening) (rxn16776_c), EC 1.14.99.46
   O2 + Uracil + FMNH2 -> (2Z)-3-(carbamoylamino)prop-2-eneperoxoic acid + FMN  (cytosol)
   Genes: bug:BC1001_2018 or pfib:PI93_008155

5. (Z)-3-ureidoacrylate-peracid amidohydrolase (rxn16794_c), EC 3.5.1.-, 3.5.1.110
   H2O + (2Z)-3-(carbamoylamino)prop-2-eneperoxoic acid <-> (2Z)-3-aminoprop-2-eneperoxoic acid + H+ + Carbamate  (cytosol)
   Genes: nae:BHE16_01130 or pfib:PI93_011940 or pri:PRIO_2645 or hdh:G5B40_05715

6. Uridine:Phosphate Alpha-D-Ribosyltransferase (rxn01366_c), EC 2.4.2.2, 2.4.2.3
   Phosphate + Uridine <-> Uracil + Ribose 1-phosphate  (cytosol)
   Genes: pfib:PI93_008565

7. UMP diphosphorylase (rxn29942_c), EC 2.4.2.9
   Uracil + PRPP -> PPi + H+ + UMP  (cytosol)
   Genes: pfib:PI93_009275

8. Ump Kinase (rxn32095_c), EC 2.7.4.14, 2.7.4.22, 2.7.4.4
   ATP + H+ + UMP <-> ADP + UDP  (cytosol)
   Genes: pfib:PI93_021935 or papi:SG18_18910

9. Rxnqt-4150 (rxn31059_c), EC 3.1.3.5
   H2O + UMP -> Uridine + Phosphate  (cytosol)
   Genes: pfib:PI93_017825 or sva:SVA_2528 or pfib:PI93_003895 or bih:BIP78_1623 or hip:CGSHiEE_04680

10. Cytidine Deaminase (rxn33463_c), EC 3.5.4.5
   H2O + H+ + Cytidine <-> NH3 + Uridine  (cytosol)
   Genes: dau:Daud_2046

11. Cytidine:orthophosphate alpha-D-ribosyltransferase (rxn01648_c), EC 2.4.2.2
   Cytosine + Ribose 1-phosphate -> Phosphate + Cytidine  (cytosol)
   Genes: pfib:PI93_008565

12. Cytidylate Kinase (rxn27766_c), EC 2.7.4.14, 2.7.4.25
   CMP + ATP + H+ <-> ADP + CDP  (cytosol)
   Genes: pfib:PI93_021935

13. 2'-Deoxycytidine diphosphate:oxidized-thioredoxin 2'-oxidoreductase (rxn30430_c), EC 1.17.4.1
   CDP + trdrd <-> dCDP + H2O + trdox  (cytosol)
   Genes: mkr:MKOR_38700 or pfib:PI93_006460 or pfib:PI93_006450

14. Cytidylate Kinase (rxn28376_c), EC 2.7.4.14, 2.7.4.25
   dCMP + ATP + H+ <-> ADP + dCDP  (cytosol)
   Genes: pfib:PI93_021935

15. Dcdp Phosphotransferase (rxn32308_c), EC 2.7.4.6
   ATP + dCDP <-> ADP + dCTP  (cytosol)
   Genes: pfib:PI93_017790

16. Dctp Deaminase (rxn32567_c), EC 3.5.4.13
   dCTP + H2O + H+ <-> dUTP + NH3  (cytosol)
   Genes: pspu:NA29_21705

17. Dutp Pyrophosphatase (rxn32257_c), EC 3.6.1.19, 3.6.1.23
   H2O + dUTP -> PPi + 2 H+ + dUMP  (cytosol)
   Genes: pnr:AT302_02735 or pfib:PI93_012875 or gct:GC56T3_0826

18. 5,10-Methylenetetrahydrofolate:dUMP C-methyltransferase (rxn32556_c), EC 2.1.1.45
   dUMP + 5-10-Methylenetetrahydrofolate -> dTMP + Dihydrofolate  (cytosol)
   Genes: pfib:PI93_019015

19. 5'-nucleotidase (dTMP) (rxn29955_c), EC 3.1.3.35, 3.1.3.5
   H2O + dTMP -> Thymidine + Phosphate  (cytosol)
   Genes: pfib:PI93_017825 or sva:SVA_2528 or pfib:PI93_003895 or bih:BIP78_1623 or hip:CGSHiEE_04680

20. Thymidylate Kinase (rxn33672_c), EC 2.7.4.12, 2.7.4.13, 2.7.4.9
   ATP + H+ + dTMP <-> dTDP + ADP  (cytosol)
   Genes: slk:SLUN_22060 or pfib:PI93_014360 or mau:Micau_0453

21. Dtdp Phosphotransferase (rxn32898_c), EC 2.7.4.6
   ATP + dTDP <-> TTP + ADP  (cytosol)
   Genes: pfib:PI93_017790

22. 5'-Nucleotidase (Dump) (rxn29956_c), EC 3.1.3.5
   H2O + dUMP -> Deoxyuridine + Phosphate  (cytosol)
   Genes: pfib:PI93_017825 or sva:SVA_2528 or pfib:PI93_003895 or bih:BIP78_1623 or hip:CGSHiEE_04680

23. Deoxycytidine aminohydrolase (rxn01800_c), EC 3.5.4.14, 3.5.4.5
   H2O + H+ + Deoxycytidine <-> NH3 + Deoxyuridine  (cytosol)
   Genes: dau:Daud_2046

24. ATP:dUMP phosphotransferase (rxn30447_c), EC 2.7.4.4, 2.7.4.9
   ATP + H+ + dUMP <-> ADP + dUDP  (cytosol)
   Genes: slk:SLUN_22060 or pfib:PI93_014360 or mau:Micau_0453

25. 2'-Deoxyuridine 5'-diphosphate:oxidized-thioredoxin (rxn30431_c), EC 1.17.4.1
   UDP + trdrd <-> dUDP + trdox + H2O  (cytosol)
   Genes: mkr:MKOR_38700 or pfib:PI93_006460 or pfib:PI93_006450

26. Dudp Phosphotransferase (rxn33340_c), EC 2.7.4.6
   ATP + dUDP <-> ADP + dUTP  (cytosol)
   Genes: pfib:PI93_017790

27. Thioredoxin Reductase (Nadph) (rxn32758_c), EC 1.6.4.5, 1.8.1.9
   NADPH + H+ + trdox <-> NADP + trdrd  (cytosol)
   Genes: mmin:MMIN_38450 or hlr:HALLA_16110 or pfib:PI93_021540 or eha:Ethha_0354 or chy:CHY_0560 or pfib:PI93_008045 or vff:VITFI_CDS1211 or dmt:DESME_05520 or rhq:IM25_10240

28. dCTP nucleotidohydrolase (rxn01222_c), EC 3.6.1.12, 3.6.1.65, 3.6.1.9
   dCTP + H2O -> PPi + 2 H+ + dCMP  (cytosol)
   Genes: chae:CH06BL_25240

29. 5'-Nucleotidase (Dcmp) (rxn29952_c), EC 3.1.3.-, 3.1.3.5
   H2O + dCMP -> Deoxycytidine + Phosphate  (cytosol)
   Genes: pfib:PI93_017825 or sva:SVA_2528 or pfib:PI93_003895 or bih:BIP78_1623 or hip:CGSHiEE_04680

30. dCDP nucleotidohydrolase (rxn01221_c), EC 3.6.1.12, 3.6.1.6
   H2O + dCDP -> Phosphate + 2 H+ + dCMP  (cytosol)
   Genes: chae:CH06BL_25240

31. ATP:CDP phosphotransferase (rxn32981_c), EC 2.7.4.6
   ATP + CDP <-> ADP + CTP  (cytosol)
   Genes: pfib:PI93_017790

32. CTP aminohydrolase (rxn00407_c), EC 3.5.4.13
   H2O + CTP + H+ <-> UTP + NH3  (cytosol)
   Genes: pspu:NA29_21705

33. CTP synthase (rxn33242_c), EC 6.3.4.2
   H2O + ATP + L-Glutamine + UTP -> ADP + Phosphate + L-Glutamate + CTP + 2 H+  (cytosol)
   Genes: hhm:BN341_18130 or pfib:PI93_018615

34. Ctp Diphosphohydrolase (Diphosphate-Forming) (rxn00367_c), EC 3.6.1.-, 3.6.1.65, 3.6.1.8
   CTP + H2O -> PPi + CMP + 2 H+  (cytosol)
   Genes: hco:LOKO_01610

35. Utp:Ammonia Ligase (Adp-Forming) (rxn32058_c), EC 6.3.4.2
   ATP + NH3 + UTP -> ADP + Phosphate + CTP + 2 H+  (cytosol)
   Genes: hhm:BN341_18130 or pfib:PI93_018615

36. Uridine triphosphate pyrophosphohydrolase (rxn00463_c), EC 3.6.1.19, 3.6.1.8
   H2O + UTP -> PPi + 2 H+ + UMP  (cytosol)
   Genes: hco:LOKO_01610

37. ATP:UDP phosphotransferase (rxn33550_c), EC 2.7.4.6
   ATP + UDP <-> ADP + UTP  (cytosol)
   Genes: pfib:PI93_017790

38. CARBPSYN-RXN (rxn38060_c), EC 6.3.5.5
   H2O + 2 ATP + L-Glutamine + H2CO3 -> Carbamoylphosphate + 2 ADP + Phosphate + L-Glutamate + 2 H+  (cytosol)
   Genes: pfib:PI93_011520 or haxi:HAALTHF_04080n or pfib:PI93_011510

39. ASPCARBTRANS-RXN (rxn35448_c), EC 2.1.3.2
   L-Aspartate + Carbamoylphosphate -> Phosphate + H+ + N-Carbamoyl-L-aspartate  (cytosol)
   Genes: pfib:PI93_007080 or pfib:PI93_011025

40. Dihydroorotase (rxn35449_c), EC 3.5.2.3
   N-Carbamoyl-L-aspartate + H+ <-> S-Dihydroorotate + H2O  (cytosol)
   Genes: pfib:PI93_004070 or cgd:CR3_2983 or pfib:PI93_007085

41. (S)-Dihydroorotate:Nad+ Oxidoreductase (rxn01361_c), EC 1.3.1.14, 1.3.3.2
   NAD + S-Dihydroorotate <-> NADH + H+ + Orotate  (cytosol)
   Genes: dpm:FNV33_07795 or pfib:PI93_019255

42. OPRT (rxn38243_c), EC 2.4.2.10
   Orotidylic acid + PPi + H+ <-> Orotate + PRPP  (cytosol)
   Genes: pfib:PI93_023275

43. (S)-dihydroorotate:quinone oxidoreductase (rxn31423_c), EC 1.3.5.2
   S-Dihydroorotate + Chinone <-> Orotate + Quinol  (cytosol)
   Genes: pfib:PI93_017610

44. Cytidine-5'-Monophosphate Phosphohydrolase (rxn32982_c), EC 3.1.3.5, 3.1.3.91
   H2O + CMP -> Cytidine + Phosphate  (cytosol)
   Genes: pfib:PI93_017825 or sva:SVA_2528 or pfib:PI93_003895 or bih:BIP78_1623 or hip:CGSHiEE_04680

45. Beta-ureidopropionase (rxn33392_c), EC 3.5.1.6
   3-Ureidopropanoate + H2O + 2 H+ -> CO2 + NH3 + beta-Alanine  (cytosol)
   Genes: pfib:PI93_000720 or pfib:PI93_012520 or pfib:PI93_003715 or rbn:RBXJA2T_00395 or pfib:PI93_019260 or tfr:BR63_15845 or pfib:PI93_002945

46. 3-Ureidoisobutyrate amidohydrolase (rxn15490_c), EC 3.5.1.6
   3-Ureidoisobutyrate + H2O + 2 H+ -> L-3-Amino-isobutyrate + CO2 + NH3  (cytosol)
   Genes: pfib:PI93_000720 or pfib:PI93_012520 or pfib:PI93_003715 or rbn:RBXJA2T_00395 or pfib:PI93_019260 or tfr:BR63_15845 or pfib:PI93_002945

47. Cytidine-5'-Monophosphate Phosphoribohydrolase (rxn15049_c), EC 3.2.2.10
   H2O + CMP <-> Cytosine + alpha-D-Ribose 5-phosphate  (cytosol)
   Genes: mec:Q7C_2179 or cola:DBO93_11300

48. Cytosine aminohydrolase (rxn00717_c), EC 3.5.4.1
   Cytosine + H2O + H+ -> Uracil + NH3  (cytosol)
   Genes: pfib:PI93_014935 or pfib:PI93_014960 or pfib:PI93_007590

49. Ureidoacrylate Amidohydrolase (rxn16826_c), EC 3.5.1.110
   (2Z)-3-(carbamoylamino)prop-2-enoate + H2O -> (2Z)-3-aminoprop-2-enoate + H+ + Carbamate  (cytosol)
   Genes: nae:BHE16_01130 or pfib:PI93_011940 or pri:PRIO_2645 or hdh:G5B40_05715

50. Udpglucose Pyrophosphohydrolase (rxn29978_c), EC 3.6.1.45, 3.6.1.8, 3.6.1.9
   H2O + UDP-glucose -> 2 H+ + Glucose-1-phosphate + UMP  (cytosol)
   Genes: hco:LOKO_01610

51. Atp:2'-Deoxy-5-Hydroxymethylcytidine-5'-Diphosphate Phosphotransferase (rxn00107_c), EC 2.7.4.6
   2'-Deoxy-5-hydroxymethylcytidine-5'-diphosphate + ATP <-> 2'-Deoxy-5-hydroxymethylcytidine-5'-triphosphate + ADP  (cytosol)
   Genes: pfib:PI93_017790

52. 3-Hydroxypropionate:Nadp+ Oxidoreductase (rxn16149_c), EC 1.1.1.-, 1.1.1.298
   Hydracrylic acid + NADP <-> NADPH + H+ + 3-Oxopropanoate  (cytosol)
   Genes: pfib:PI93_018790 or sct:SCAT_3916 or amyy:YIM_04140

53. ODCase (rxn38244_c), EC 4.1.1.23
   H+ + Orotidylic acid -> CO2 + UMP  (cytosol)
   Genes: pfib:PI93_006570

Genes: pfib:PI93_014935, pfib:PI93_014960, pfib:PI93_007590, mkr:MKOR_38700, pfib:PI93_006460, pfib:PI93_006450, mmin:MMIN_38450, hlr:HALLA_16110, pfib:PI93_021540, eha:Ethha_0354, chy:CHY_0560, pfib:PI93_008045, vff:VITFI_CDS1211, dmt:DESME_05520, rhq:IM25_10240, pfib:PI93_004070, cgd:CR3_2983, pfib:PI93_007085, pfib:PI93_019015, pfib:PI93_021935, papi:SG18_18910, pfib:PI93_011520, haxi:HAALTHF_04080n, pfib:PI93_011510, pfib:PI93_023275, pspu:NA29_21705, pfib:PI93_017825, sva:SVA_2528, pfib:PI93_003895, bih:BIP78_1623, hip:CGSHiEE_04680, bug:BC1001_2018, pfib:PI93_008155, pfib:PI93_000720, pfib:PI93_012520, pfib:PI93_003715, rbn:RBXJA2T_00395, pfib:PI93_019260, tfr:BR63_15845, pfib:PI93_002945, mec:Q7C_2179, cola:DBO93_11300, slk:SLUN_22060, pfib:PI93_014360, mau:Micau_0453, pnr:AT302_02735, pfib:PI93_012875, gct:GC56T3_0826, apv:Apar_0977, pfib:PI93_007080, pfib:PI93_011025, dpm:FNV33_07795, pfib:PI93_019255, hhm:BN341_18130, pfib:PI93_018615, nae:BHE16_01130, pfib:PI93_011940, pri:PRIO_2645, hdh:G5B40_05715, hco:LOKO_01610, pfib:PI93_017790, pfib:PI93_017610, dau:Daud_2046, pfib:PI93_018790, sct:SCAT_3916, amyy:YIM_04140, pfib:PI93_006570, pfib:PI93_008565, chae:CH06BL_25240, pfib:PI93_009275